Pyridoxal 5'-phosphate salvage in Leptospira terpstrae serovar Hualin str. LT 11-33 = ATCC 700639

Class: Cofactor metabolism. Proteins placed by automatic annotation (unreviewed entries).

Sub-pathway: pyridoxal 5'-phosphate from pyridoxine 5'-phosphate
Step 1 of 1: pyridoxal 5'-phosphate synthase (EC 1.4.3.5). Genes: pdxH (LEP1GSC203_1890, N1VYD6)
  pyridoxine 5'-phosphate + O2 = pyridoxal 5'-phosphate + H2O2 [RHEA:15149]
  pyridoxamine 5'-phosphate + O2 + H2O = pyridoxal 5'-phosphate + H2O2 + NH4(+) [RHEA:15817]
